Ketogenic diet in epileptogenesis
Organism: Equus caballus. WikiPathways WP5639.
This pathway was inferred from Homo sapiens pathway WP5639.gpml (WP5639_r20260809204000) with a 85.0% conversion rate.

Interactions:
- Glucose-Sparing leads to glucose
- glucose leads to glucose (catalysed by SLC2A1; PMID 24363178, 3839598)
- glucose is converted to pyruvate (inhibited by 2-Deoxy-D-glucose; PMID 24363178, 37632130)
- pyruvate is converted to Acetyl-CoA [mitochondria] (PMID 24363178)
- pyruvate is converted to lactate (catalysed by LDHA; PMID 24363178)
- Keto Diet (KD) leads to fatty acids
- fatty acids is converted to fatty acids
- acetoacetyl CoA is converted to HMG-CoA (catalysed by HMGCS1)
- acetoacetyl CoA is converted to alpha-ketoglutarate (PMID 15888376)
- HMG-CoA is converted to (acetoacetate, D-beta-hydroxybutyrate, acetone)
- (acetoacetate, D-beta-hydroxybutyrate, acetone) stimulates NFE2L2 (PMID 41577149)
- (acetoacetate, D-beta-hydroxybutyrate, acetone) -- norepinephrine (PMID 19049603)
- (acetoacetate, D-beta-hydroxybutyrate, acetone) -- (UCP2, SLC25A14, SLC25A27) (PMID 17403035, 15048898)
- (acetoacetate, D-beta-hydroxybutyrate, acetone) -- (KCNJ11, ABCC8) (PMID 21653873)
- (acetoacetate, D-beta-hydroxybutyrate, acetone) -- (NLRP3, TXNIP) (PMID 29662437, 25686106)
- (acetoacetate, D-beta-hydroxybutyrate, acetone) -- glutathione (PMID 22078747)
- (acetoacetate, D-beta-hydroxybutyrate, acetone) -- PPARG (PMID 27527983)
- (acetoacetate, D-beta-hydroxybutyrate, acetone) leads to PUFA
- NFE2L2 inhibits Ferroptosis (PMID 41577149)
- (UCP2, SLC25A14, SLC25A27) binds ROS (inhibited by glutathione; PMID 15048898, 22078747)
- (NLRP3, TXNIP) binds Neuroprotextive (PMID 25686106)
- PPARG leads to CAT (PMID 30261354)
- PUFA -- KCNA1 (PMID 26751683)
- alpha-ketoglutarate is converted to glutamate (PMID 15888376)
- glutamate is converted to glutamine (PMID 15888376)
- glutamate is converted to alpha-ketoglutarate (catalysed by GLUD1; PMID 15888376)
- glutamine is converted to GABA (catalysed by GAD1; PMID 33287375)
- GABA leads to GABA/glutamate ratio
- D-beta-hydroxybutyrate -- PPID (PMID 25899847)
- D-beta-hydroxybutyrate inhibits [mTOR] (bound by (RPS6, AKT3); PMID 21371020)
- NRG1 stimulates ERBB4 (PMID 33536056)
- SIRT4 inhibits GLUD1 (PMID 16959573)
- Fructose 1,6-bisphosphate stimulates GABA/glutamate ratio (PMID 34388666)
- acetoacetate -- Voltage-dependent Ca2+ channels
- D-beta-hydroxybutyrate -- HCAR2 (PMID 24845831)
- D-beta-hydroxybutyrate -- (HDAC2, HDAC8, HDAC3, HDAC1) (PMID 23223453)
- HCAR2 binds Neuroprotextive (PMID 24845831)
- (HDAC2, HDAC8, HDAC3, HDAC1) stimulates ROS (PMID 23223453)

Also drawn, without a connecting line: Decreased regulation; SLC25A14; decanoic acid

Genes and proteins (27): PPARG, KCNJ11, SLC2A1, RPS6, SIRT4, NFE2L2, LDHA, GAD1, HDAC2, ABCC8, NLRP3, CAT, HCAR2, HMGCS1, HDAC8, HDAC3, HDAC1, KCNA1, PPID, ERBB4, UCP2, SLC25A14, NRG1, GLUD1, SLC25A27, TXNIP, AKT3

Metabolites: glucose (CHEBI:17234), glutathione (CHEBI:141468), norepinephrine (CHEBI:18357), ROS (Wikidata Q424361), lactate (CHEBI:24996), HMG-CoA (CHEBI:15467), fatty acids (CHEBI:35366), alpha-ketoglutarate (CHEBI:16810), 2-Deoxy-D-glucose (CHEBI:15866), decanoic acid (HMDB38940), GABA (CHEBI:16865), pyruvate (CHEBI:15361), Fructose 1,6-bisphosphate (HMDB01058), adenosine (CHEBI:16335), acetoacetyl CoA (CHEBI:15345), acetoacetate (CHEBI:13705), D-beta-hydroxybutyrate (CHEBI:10983), acetone (CHEBI:15347), glutamate (CHEBI:14321), glutamine (CHEBI:28300), PUFA (CHEBI:26208), Acetyl-CoA (HMDB01206), Decreased regulation (CHEBI:24996)

Linked pathways: mTOR
Diagram labels: Energy metabolism; Ketone bodies; When oversaturated; Neuromodulation; Ion channels; Mitochondira; Histone deacetylases; Neuroinflammation; Fatty acid oxidation
Notes on components:
- PPARG: snti-inflammatory
- GAD1: glutamate decarboxylase
- ABCC8: sulfonylurea receptor
- KCNA1: Shaker Kv channel
- PPID: cyclophilin D subunit
- fatty acids: Two carbons less
- D-beta-hydroxybutyrate: primary ketone body
- GLUD1: glutamate dehydrogenase
- PUFA: Polyunsaturated fatty acids
References:
- Yudkoff M et al. (2005) Response of brain amino acid metabolism to ketosis. Neurochem Int. PMID 15888376
- Guo M et al. (2018) Ketogenic Diet Improves Brain Ischemic Tolerance and Inhibits NLRP3 Inflammasome Activation by Preventing Drp1-Mediated Mitochondrial Fission and Endoplasmic Reticulum Stress. Front Mol Neurosci. PMID 29662437
- Yang L et al. (2026) Ketogenic diet improves cognitive impairment in rats with temporal lobe epilepsy by activating the Nrf2/HO-1/GPX4 signaling axis to inhibit ferroptosis. Free Radic Biol Med. PMID 41577149
- Knowles S et al. (2018) Ketogenic diet regulates the antioxidant catalase via the transcription factor PPARγ2. Epilepsy Res. PMID 30261354
- Milder J et al. (2012) Modulation of oxidative stress and mitochondrial function by the ketogenic diet. Epilepsy Res. PMID 22078747
- Sullivan PG et al. (2004) The ketogenic diet increases mitochondrial uncoupling protein levels and activity. Ann Neurol. PMID 15048898
- Yazdi S et al. (2016) The Molecular Basis of Polyunsaturated Fatty Acid Interactions with the Shaker Voltage-Gated Potassium Channel. PLoS Comput Biol. PMID 26751683
- Tanner GR et al. (2011) Single K ATP channel opening in response to action potential firing in mouse dentate granule neurons. J Neurosci. PMID 21653873
- Rahman M et al. (2014) The β-hydroxybutyrate receptor HCA2 activates a neuroprotective subset of macrophages. Nat Commun. PMID 24845831
- Qiao YN et al. (2024) Ketogenic diet-produced β-hydroxybutyric acid accumulates brain GABA and increases GABA/glutamate ratio to inhibit epilepsy. Cell Discov. PMID 38346975
- Kim DY et al. (2007) Ketone bodies are protective against oxidative stress in neocortical neurons. J Neurochem. PMID 17403035
- McDonald TS et al. (2021) Fructose 1,6-bisphosphate is anticonvulsant and improves oxidative glucose metabolism within the hippocampus and liver in the chronic pilocarpine mouse epilepsy model. Epilepsy Behav. PMID 34388666
- Skwarzynska D et al. (2023) Glycolytic lactate production supports status epilepticus in experimental animals. Ann Clin Transl Neurol. PMID 37632130
- Mueckler M et al. (1985) Sequence and structure of a human glucose transporter. Science. PMID 3839598
- Simeone TA et al. (2017) Regulation of brain PPARgamma2 contributes to ketogenic diet anti-seizure efficacy. Exp Neurol. PMID 27527983
- Gray LR et al. (2014) Regulation of pyruvate metabolism and human disease. Cell Mol Life Sci. PMID 24363178
- Wang J et al. (2021) Neuregulin 1/ErbB4 signaling contributes to the anti-epileptic effects of the ketogenic diet. Cell Biosci. PMID 33536056
- Yogeswara IBA et al. (2020) Glutamate Decarboxylase from Lactic Acid Bacteria-A Key Enzyme in GABA Synthesis. Microorganisms. PMID 33287375
- Kovács Z et al. (2024) Putative Role of Adenosine A1 Receptors in Exogenous Ketone Supplements-Evoked Anti-Epileptic Effect. Int J Mol Sci. PMID 39337356
- Haigis MC et al. (2006) SIRT4 inhibits glutamate dehydrogenase and opposes the effects of calorie restriction in pancreatic beta cells. Cell. PMID 16959573
- Zilberter Y et al. (2020) Glucose-Sparing Action of Ketones Boosts Functions Exclusive to Glucose in the Brain. eNeuro. PMID 33168619
- Youm YH et al. (2015) The ketone metabolite β-hydroxybutyrate blocks NLRP3 inflammasome-mediated inflammatory disease. Nat Med. PMID 25686106
- McDaniel SS et al. (2011) The ketogenic diet inhibits the mammalian target of rapamycin (mTOR) pathway. Epilepsia. PMID 21371020
- Weinshenker D (2008) The contribution of norepinephrine and orexigenic neuropeptides to the anticonvulsant effect of the ketogenic diet. Epilepsia. PMID 19049603
- Kim DY et al. (2015) Ketone bodies mediate antiseizure effects throughmitochondrial permeability transition. Ann Neurol. PMID 25899847
- Shimazu T et al. (2013) Suppression of oxidative stress by β-hydroxybutyrate, an endogenous histone deacetylase inhibitor. Science. PMID 23223453